RNA processing > pre-mRNA splicing > spliceosome-associated non-snRNP MOS4-associated complex (MAC) > core components
Zoysia japonica ssp. nagirizaki, MapMan bin assignment (PLAZA 5.0)

Identifier: 16.2.5.1
Parent bin: RNA processing > pre-mRNA splicing > spliceosome-associated non-snRNP MOS4-associated complex (MAC)
Child terms with annotated genes: RNA processing > pre-mRNA splicing > spliceosome-associated non-snRNP MOS4-associated complex (MAC) > core components > component MOS4 (2); RNA processing > pre-mRNA splicing > spliceosome-associated non-snRNP MOS4-associated complex (MAC) > core components > component CDC5/MAC1 (2); RNA processing > pre-mRNA splicing > spliceosome-associated non-snRNP MOS4-associated complex (MAC) > core components > component PRL1/MAC2 (1); RNA processing > pre-mRNA splicing > spliceosome-associated non-snRNP MOS4-associated complex (MAC) > core components > component MAC3 (1)

RNA processing > pre-mRNA splicing > spliceosome-associated non-snRNP MOS4-associated complex (MAC) > core components > component MOS4 (2):
- Zjn_sc00026.1.g02920.1.sm.mkhc
- Zjn_sc00043.1.g02300.1.sm.mkhc

RNA processing > pre-mRNA splicing > spliceosome-associated non-snRNP MOS4-associated complex (MAC) > core components > component CDC5/MAC1 (2):
Zjn_sc00006.1.g06180.1.sm.mkhc Zjn_sc00117.1.g00500.1.sm.mkhc

RNA processing > pre-mRNA splicing > spliceosome-associated non-snRNP MOS4-associated complex (MAC) > core components > component PRL1/MAC2 (1):
Zjn_sc00042.1.g00060.1.sm.mkhc

RNA processing > pre-mRNA splicing > spliceosome-associated non-snRNP MOS4-associated complex (MAC) > core components > component MAC3 (1):
Zjn_sc00017.1.g07570.1.sm.mkhc
